Cell wall organisation > lignin > monolignol biosynthesis > cinnamoyl-CoA reductase (CCR)
Helianthus annuus, MapMan bin assignment (PLAZA 5.0)

Identifier: 21.6.1.5
Parent bin: Cell wall organisation > lignin > monolignol biosynthesis

Genes assigned to this bin (3):
- HanXRQChr07g0200611
- HanXRQChr16g0499671
- HanXRQChr16g0499681
